Protoheme biosynthesis in Epilithonimonas hominis

Class: Porphyrin-containing compound metabolism. Proteins placed by automatic annotation (unreviewed entries).

Sub-pathway: protoheme from protoporphyrin-IX
Step 1 of 1: protoporphyrin ferrochelatase (EC 4.98.1.1); coproporphyrin ferrochelatase (EC 4.99.1.9). Genes: hemH (SAMN05421793_11236, A0A1H6JC30)
  heme b + 2 H(+) = protoporphyrin IX + Fe(2+) [RHEA:22584]
  Fe-coproporphyrin III + 2 H(+) = coproporphyrin III + Fe(2+) [RHEA:49572]
